Organism: Citrullus lanatus

Inferred computationally, by protein orthology, from the curated rice pathway; names of forms and residue numbers follow that pathway's proteins.

Steps in order:

Step 1. 2-dehydro-3-deoxyphosphoheptonate aldolase
Equation: D-erythrose-4-phosphate + H2O + PEP => 3-deoxy-D-arabino-heptulosonate-7-phosphate + Pi
Takes place in: plastid stroma
Catalysed by: Homologues of phospho-2-dehydro-3-deoxyheptonate aldolase (LOC_OS03G27230.1), 3-deoxy-7-phosphoheptulonate synthase activity (EC 2.5.1.54)
Where:
  PEP = phosphonatoenolpyruvate
  3-deoxy-D-arabino-heptulosonate-7-phosphate = 7-phospho-2-dehydro-3-deoxy-D-arabino-heptonic acid
  Homologues of phospho-2-dehydro-3-deoxyheptonate aldolase (LOC_OS03G27230.1) = any of Cla022104, Cla012878, Cla005344, Cla014133
Leads to: step 2

Step 2. 3-dehydroquinate synthase
Equation: 3-deoxy-D-arabino-heptulosonate-7-phosphate => 3DHQ + Pi
Takes place in: plastid stroma
Catalysed by: Cla008910, 3-dehydroquinate synthase activity (EC 4.2.3.4)
Where:
  3DHQ = 3-dehydroquinate
Leads to: step 3

Step 3. 3-dehydroquinate dehydratase
Equation: 3DHQ => 3-dehydro-shikimate + H2O
Takes place in: plastid stroma
Catalysed by: Homologues of bifunctional 3-dehydroquinate dehydratase/shikimate dehydrogenase,chloroplast precursor (LOC_OS01G27750.1), 3-dehydroquinate dehydratase activity (EC 4.2.1.10)
Where:
  3-dehydro-shikimate = 3-dehydroshikimic acid
  Homologues of bifunctional 3-dehydroquinate dehydratase/shikimate dehydrogenase,chloroplast precursor (LOC_OS01G27750.1) = any of Cla008473, Cla007763
Leads to: step 4

Step 4. Shikimate 5-dehydrogenase
Equation: 3-dehydro-shikimate + NADPH => SKM + NADP+
Takes place in: plastid stroma
Catalysed by: Homologues of bifunctional 3-dehydroquinate dehydratase/shikimate dehydrogenase,chloroplast precursor (LOC_OS01G27750.1), shikimate 3-dehydrogenase (NADP+) activity (EC 1.1.1.25)
Where:
  SKM = shikimic acid
Leads to: step 5

Step 5. shikimate-kinase
Equation: SKM + ATP => SKMP + ADP
Takes place in: plastid stroma
Catalysed by: Shikimate kinase, shikimate kinase activity (EC 2.7.1.71)
Where:
  SKMP = 3-phosphoshikimic acid
  Shikimate kinase = any of Homologues of shikimate kinase (LOC_OS04G54800.1), Homologues of expressed protein//shikimate kinase (LOC_OS02G46220.1), Cla001042, Cla008834
  Homologues of shikimate kinase (LOC_OS04G54800.1) = any of Cla008501, Cla007752
  Homologues of expressed protein//shikimate kinase (LOC_OS02G46220.1) = any of Cla008770, Cla016129
Leads to: step 6

Step 6. 3-phosphoshikimate 1-carboxyvinyltransferase
Equation: SKMP + PEP => 5-enolpyruvyl-shikimate-3-phosphate + Pi
Takes place in: plastid stroma
Catalysed by: Cla021317, 3-phosphoshikimate 1-carboxyvinyltransferase activity (EC 2.5.1.19)
Where:
  5-enolpyruvyl-shikimate-3-phosphate = 5-O-(1-carboxyvinyl)-3-phosphoshikimic acid
Leads to: step 7

Step 7. Chorismate synthase
Equation: 5-enolpyruvyl-shikimate-3-phosphate + Pi => CRSM
Takes place in: plastid stroma
Catalysed by: Cla013776, chorismate synthase activity (EC 4.2.3.5)
Where:
  CRSM = chorismic acid

Genes (15): Cla001042, Cla005344, Cla007752, Cla007763, Cla008473, Cla008501, Cla008770, Cla008834, Cla008910, Cla012878, Cla013776, Cla014133, Cla016129, Cla021317, Cla022104

Name of the pathway: Chorismate biosynthesis
Plant Reactome R-CLA-1119430; GO: chorismate biosynthetic process (GO:0009423)

Part of: Amino acid biosynthesis